Organism: Microvirga mediterraneensis. Proteins placed by automatic annotation (unreviewed entries).

Sub-pathway: lipid IV(A) from (3R)-3-hydroxytetradecanoyl-[acyl-carrier-protein] and UDP-N-acetyl-alpha-D-glucosamine
Step 1 of 6: acyl-[acyl-carrier-protein]--UDP-N-acetylglucosamine O-acyltransferase (EC 2.3.1.129). Genes: lpxA (H0S73_14345, A0A838BPI8)
  a (3R)-hydroxyacyl-[ACP] + UDP-N-acetyl-alpha-D-glucosamine = a UDP-3-O-[(3R)-3-hydroxyacyl]-N-acetyl-alpha-D-glucosamine + holo-[ACP] [RHEA:67812]
Step 2 of 6: UDP-3-O-acyl-N-acetylglucosamine deacetylase (EC 3.5.1.108). Genes: lpxC (H0S73_09420, A0A838BL06)
  a UDP-3-O-[(3R)-3-hydroxyacyl]-N-acetyl-alpha-D-glucosamine + H2O = a UDP-3-O-[(3R)-3-hydroxyacyl]-alpha-D-glucosamine + acetate [RHEA:67816]
Step 6 of 6: tetraacyldisaccharide 4'-kinase (EC 2.7.1.130). Genes: lpxK (H0S73_08665, A0A838BM72)
  a lipid A disaccharide + ATP = a lipid IVA + ADP + H(+) [RHEA:67840]

Pathway: lipid IV(A) biosynthesis (glycolipid biosynthesis) in Microvirga mediterraneensis.
